Organism: Astatotilapia calliptera. Proteins placed by automatic annotation (unreviewed entries).

Other members. Genes: ENSACLG00000014895.2 (A0A3P8PXX8), ENSACLG00000015737.2 (A0A3P8Q2J4), PIAS2 (A0A3P8Q8G8), NSMCE2 (A0A3P8QH07), UBA2 (A0A3P8QNK2), ENSACLG00000023132.2 (A0A3P8QWU6)

Pathway: protein sumoylation (protein modification) in Astatotilapia calliptera.
